Pathway: Folate biosynthesis - Anser brachyrhynchus (Pink-footed goose)
KEGG pathway abrc00790
Organism: Anser brachyrhynchus (Pink-footed goose)
Genes are placed on KEGG's reference pathway by orthology. The organism may not use every step.
Only part of this genome's gene assignments is listed here.
Class: Metabolism > Metabolism of cofactors and vitamins

[Reactions]
- Dihydrofolate <=> Tetrahydrofolate. Tetrahydrofolate + NAD+ <=> Dihydrofolate + NADH + H+ (R00936, EC 1.5.1.3). Catalysed by dihydrofolate reductase: DHFR (308185656).
- Dihydrofolate <=> Tetrahydrofolate. Tetrahydrofolate + NADP+ <=> Dihydrofolate + NADPH + H+ (R00939, EC 1.5.1.3). Catalysed by dihydrofolate reductase: DHFR.
- 6-Pyruvoyltetrahydropterin => Tetrahydrobiopterin. Tetrahydrobiopterin + 2 NADP+ <=> 6-Pyruvoyltetrahydropterin + 2 NADPH + 2 H+ (R08208, EC 1.1.1.153). Catalysed by sepiapterin reductase: SPR (308194339).
- Precursor Z => Molybdopterin. Precursor Z + 2 Thiocarboxy-[sulfur-carrier protein] <=> Molybdopterin + 2 Sulfur-carrier protein (R09395, EC 2.8.1.12). Catalysed by molybdopterin synthase catalytic subunit: MOCS2 (308185676).
- Dihydrofolate <=> Folate. Dihydrofolate + NAD+ <=> Folate + NADH + H+ (R02235, EC 1.5.1.3). Catalysed by dihydrofolate reductase: DHFR.
- Folate => Tetrahydrofolate. Tetrahydrofolate + 2 NAD+ <=> Folate + 2 NADH + 2 H+ (R00937, EC 1.5.1.3). Catalysed by dihydrofolate reductase: DHFR.
- Folate => Tetrahydrofolate. Tetrahydrofolate + 2 NADP+ <=> Folate + 2 NADPH + 2 H+ (R00940, EC 1.5.1.3). Catalysed by dihydrofolate reductase: DHFR.
- Dihydrofolate <=> Folate. Dihydrofolate + NADP+ <=> Folate + NADPH + H+ (R02236, EC 1.5.1.3). Catalysed by dihydrofolate reductase: DHFR.
- 6-Pyruvoyltetrahydropterin => 6-Lactoyl-5,6,7,8-tetrahydropterin. 6-Lactoyl-5,6,7,8-tetrahydropterin + NADP+ <=> 6-Pyruvoyltetrahydropterin + NADPH + H+ (R04285, EC 1.1.1.21). Catalysed by aldehyde reductase: LOC308198276 (308198276), LOC308198284 (308198284).
- 6-Lactoyl-5,6,7,8-tetrahydropterin => Tetrahydrobiopterin. Tetrahydrobiopterin + NADP+ <=> 6-Lactoyl-5,6,7,8-tetrahydropterin + NADPH + H+ (R01813, EC 1.1.1.153). Catalysed by sepiapterin reductase: SPR.
- Dihydrobiopterin <=> Tetrahydrobiopterin. Dihydrobiopterin + NADH + H+ <=> Tetrahydrobiopterin + NAD+ (R01793, EC 1.5.1.34). Catalysed by dihydropteridine reductase: QDPR (308194319).
- Dihydrobiopterin <=> Tetrahydrobiopterin. Dihydrobiopterin + NADPH + H+ <=> Tetrahydrobiopterin + NADP+ (R01794, EC 1.5.1.34). Catalysed by dihydropteridine reductase: QDPR.
- 7,8-Dihydrobiopterin => Tetrahydrobiopterin. Tetrahydrobiopterin + NADP+ <=> 7,8-Dihydrobiopterin + NADPH + H+ (R11765, EC 1.5.1.3). Catalysed by dihydrofolate reductase: DHFR.
- Sepiapterin => 7,8-Dihydrobiopterin. 7,8-Dihydrobiopterin + NADP+ <=> Sepiapterin + NADPH + H+ (R02975, EC 1.1.1.153). Catalysed by sepiapterin reductase: SPR.
- 6-Pyruvoyltetrahydropterin => 6-(1'-Hydroxy-2'-oxopropyl)-tetrahydropterin. 6-(1'-Hydroxy-2'-oxopropyl)-tetrahydropterin + NADP+ <=> 6-Pyruvoyltetrahydropterin + NADPH + H+ (R11763, EC 1.1.1.153). Catalysed by sepiapterin reductase: SPR.
- 6-(1'-Hydroxy-2'-oxopropyl)-tetrahydropterin => Tetrahydrobiopterin. Tetrahydrobiopterin + NADP+ <=> 6-(1'-Hydroxy-2'-oxopropyl)-tetrahydropterin + NADPH + H+ (R11764, EC 1.1.1.21). Catalysed by aldehyde reductase: LOC308198276, LOC308198284.
- Molybdoenzyme molybdenum cofactor => Thio-molybdenum cofactor. Molybdoenzyme molybdenum cofactor + L-Cysteine + Reduced acceptor + H+ <=> Thio-molybdenum cofactor + L-Alanine + H2O + Acceptor (R11583, EC 2.8.1.9). Catalysed by molybdenum cofactor sulfurtransferase: MOCOS (308191064).
- THF-polyglutamate => Tetrahydrofolate. THF-polyglutamate + (n-1) H2O <=> Tetrahydrofolate + (n-1) L-Glutamate (R04242, EC 3.4.19.9). Catalysed by gamma-glutamyl hydrolase: GGH (308190746).
